Organism: Mus musculus (translated from human by orthology)

Regulation collected from pathway and interaction resources:
1. Signalling regulators without a cited paper, each activates [this gene product]: Lta, Tnfsf14 [KEGG]

Target: Tas1r2
Identifier: Q925I4
Protein name: Taste receptor type 1 member 2